Glycerophospholipid metabolism in Pseudobutyrivibrio xylanivorans DSM 14809

Class: Membrane lipid metabolism. Proteins placed by automatic annotation (unreviewed entries).

Member: glycerol-3-phosphate dehydrogenase [NAD(P)(+)] (EC 1.1.1.94); glycerol-3-phosphate dehydrogenase (NAD(+)) (EC 1.1.1.8). Genes: gpsA (SAMN02745725_01156, A0A1M6EAW6)
  sn-glycerol 3-phosphate + NAD(+) = dihydroxyacetone phosphate + NADH + H(+) [RHEA:11092]
  sn-glycerol 3-phosphate + NADP(+) = dihydroxyacetone phosphate + NADPH + H(+) [RHEA:11096]
